Flp/Tad pili in Maribius THAF1

Genome GCF_009363795.1 (Alphaproteobacteria); 9 of 12 orthologous groups present.

- CpaA, Flp/Tad pilus assembly peptidase CpaA/TadV (COG4960): FIU81_RS01730 (WP_124110982.1, 170 aa)
- CpaB, Flp/Tad pilus assembly protein CpaB/RcpC (COG3745): FIU81_RS01775 (WP_124110975.1, 277 aa)
- CpaC, Flp/Tad pilus assembly secretin CpaC/RcpA (COG4964): FIU81_RS01770 (WP_124110976.1, 474 aa)
- CpaE, Flp/Tad pilus assembly ATPase CpaE/TadZ, contains N-terminal REC/TadZ_N domain (COG4963): FIU81_RS01760 (WP_124110978.1, 414 aa)
- CpaF, Flp/Tad pilus assembly ATPase CpaF/TadA (COG4962): FIU81_RS01755 (WP_172971374.1, 489 aa)
- TadB, Flp/Tad pilus assembly platform protein TadB (COG4965): FIU81_RS01750 (WP_124110979.1, 322 aa)
- TadC, Flp/Tad pilus assembly platform protein TadC (COG2064): FIU81_RS01745 (WP_124110980.1, 324 aa)
- TadD, Flp/Tad pilus assembly pilotin TadD, contains TPR repeats (COG5010): FIU81_RS01735 (WP_124110981.1, 286 aa), FIU81_RS01740 (WP_254696035.1, 161 aa), FIU81_RS08010 (WP_124112489.1, 185 aa)
- TadE, Flp/Tad pilus assembly protein TadE/TadG (TadG includes C-terminal von Willebrand factor A (vWFA) domain) (COG4961): FIU81_RS04700 (WP_124112343.1, 192 aa), FIU81_RS04705 (WP_124112344.1, 174 aa), FIU81_RS04710 (WP_124112345.1, 545 aa)
Not found in this genome: Flp (COG3847), RcpB (COG6008), TadF (COG6007)
